# Predicted complex SLC18B1-SLC20A1
Organism: Homo sapiens
Complex Portal accession: CPX-22220

Components:
SLC18B1 (MFS-type transporter SLC18B1, UniProt Q6NT16)
SLC20A1 (Sodium-dependent phosphate transporter 1, UniProt Q8WUM9)

hu.MAP: huMAP3_05364.1
Evidence: machine learning method evidence used in automatic assertion (ECO:0008004)